NAD metabolism in Acutalibacter muris KB18
Subsystem of AGORA2 Acutalibacter muris KB18, a genome-scale metabolic model of Acutalibacter muris KB18, version 2.01. It holds 9 reactions and 5 genes.

1. NAD Kinase (NADK), EC 2.7.1.23
   ATP + NAD+ -> ADP + H+ + NADP+  (cytosol)
   Genes: ADH66_RS10290

2. NAD kinase (dTTP) (NADK2), EC 2.7.1.23
   dTTP + NAD+ -> dTDP + H+ + NADP+  (cytosol)
   Genes: ADH66_RS10290

3. Purine-Nucleoside Phosphorylase (PNP), EC 2.4.2.-, 2.4.2.1
   phosphate + N-Ribosylnicotinamide <-> H+ + Nicotinamide + alpha-D-Ribose 1-phosphate  (cytosol)
   Genes: ADH66_RS12265

4. nucleotide phosphatase (NP1_r), EC 2.4.2.1
   H+ + Nicotinate + alpha-D-Ribose 1-phosphate <-> Nicotinate D-ribonucleoside + phosphate  (cytosol)
   Genes: ADH66_RS12265

5. NAD synthase (nh3) (NADS1), EC 6.3.1.5, 6.3.5.1
   ATP + Deamino-NAD+ + Ammonium -> AMP + H+ + NAD+ + Diphosphate  (cytosol)
   Genes: ADH66_RS01535

6. NAD Synthase (Glutamine-Hydrolysing) (NADS2), EC 6.3.5.1
   ATP + Deamino-NAD+ + L-glutamine + H2O -> AMP + L-glutamate + H+ + NAD+ + Diphosphate  (cytosol)
   Genes: ADH66_RS01535

7. NAPRTase (NAPRT), EC 2.4.2.11
   H+ + Nicotinate + 5-Phospho-alpha-D-ribose 1-diphosphate -> Nicotinate D-ribonucleotide + Diphosphate  (cytosol)
   Genes: ADH66_RS08575

8. Nicotinate-Nucleotide Adenylyltransferase (NNATr), EC 2.7.7.1, 2.7.7.18
   ATP + H+ + Nicotinate D-ribonucleotide -> Deamino-NAD+ + Diphosphate  (cytosol)
   Genes: ADH66_RS14830

9. Nicotinate-nucleotide dimethylbenzimidazole phosphoribosyltransferase (NNDMBRT), EC 2.4.2.21
   5,6-Dimethylbenzimidazole + Nicotinate D-ribonucleotide -> N1-(5-Phospho-alpha-D-ribosyl)-5,6-dimethylbenzimidazole + H+ + Nicotinate  (cytosol)

Genes: ADH66_RS10290, ADH66_RS01535, ADH66_RS08575, ADH66_RS14830, ADH66_RS12265